Histidine metabolism in Haemophilus sputorum HK 2154
Subsystem of AGORA2 Haemophilus sputorum HK 2154, a genome-scale metabolic model of Haemophilus sputorum HK 2154, version 2.01. It holds 13 reactions and 11 genes.
Reactions are grouped by the subsystem they have in other AGORA2 strains.

- ATP + 5-Phospho-alpha-D-ribose 1-diphosphate => Diphosphate + 1-(5-Phosphoribosyl)-ATP in the cytoplasm. ATP phosphoribosyltransferase (EC 2.4.2.17), encoded by 1078483.3.1399_1.peg.
- H2O + 1-(5-Phosphoribosyl)-ATP => H+ + Diphosphate + 1-(5-Phosphoribosyl)-AMP in the cytoplasm. phosphoribosyl-ATP pyrophosphatase (EC 3.6.1.31), encoded by 1078483.3.1407_5_4.peg.
- H2O + 1-(5-Phosphoribosyl)-AMP => 1-(5-Phosphoribosyl)-5-[(5-phosphoribosylamino)methylideneamino]imidazole-4-carboxamide in the cytoplasm. phosphoribosyl-AMP cyclohydrolase (EC 3.5.4.19), encoded by 1078483.3.1407_5_4.peg.
- 1-(5-Phosphoribosyl)-5-[(5-phosphoribosylamino)methylideneamino]imidazole-4-carboxamide <=> 5-[(5-phospho-1-deoxyribulos-1-ylamino)methylideneamino]-1-(5-phosphoribosyl)imidazole-4-carboxamide in the cytoplasm. 1-(5-phosphoribosyl)-5-[(5-phosphoribosylamino)methylideneamino)imidazole-4-carboxamide isomerase (EC 5.3.1.16), encoded by 1078483.3.1405_6.peg.
- L-glutamine + 5-[(5-phospho-1-deoxyribulos-1-ylamino)methylideneamino]-1-(5-phosphoribosyl)imidazole-4-carboxamide => 5-Amino-1-(5-Phospho-D-ribosyl)imidazole-4-carboxamide + D-erythro-1-(Imidazol-4-yl)glycerol 3-phosphate + L-glutamate + H+ in the cytoplasm. Imidazole-glycerol-3-phosphate synthase (EC 2.4.2.-), encoded by 1078483.3.1404_7.peg.
- D-erythro-1-(Imidazol-4-yl)glycerol 3-phosphate => H2O + 3-(Imidazol-4-yl)-2-oxopropyl phosphate in the cytoplasm. imidazoleglycerol-phosphate dehydratase (EC 4.2.1.19), encoded by 1078483.3.1402_11_8.peg.
- 2-Oxoglutarate + L-Histidinol phosphate <=> L-glutamate + 3-(Imidazol-4-yl)-2-oxopropyl phosphate in the cytoplasm. Histidinol-phosphate aminotransferase (EC 2.6.1.9), encoded by 1078483.3.1401_9.peg or 1078483.3.791_9.peg.
- N-Formimidoyl-L-glutamate + H2O + H+ => Formamide + L-glutamate in the cytoplasm. formimidoylglutamase (EC 3.5.3.8), encoded by purH [HMPREF1128_RS00485].
- H2O + L-Histidinol phosphate => L-Histidinol + phosphate in the cytoplasm. histidinol-phosphatase (EC 3.1.3.15), encoded by 1078483.3.1402_11_8.peg.
- H2O + L-Histidinol + 2 NAD+ => 3 H+ + L-histidine + 2 NADH in the cytoplasm. histidinol dehydrogenase (EC 1.1.1.23), encoded by 1078483.3.1400_15.peg.
- L-Histidinol + NAD+ <=> H+ + L-Histidinal + NADH in the cytoplasm. L-histidinol:NAD+ oxidoreductase, encoded by hisD [HMPREF1128_RS07025] or hisD [WP_007525813.1] or hisD [HMPREF1128_RS07025] or hisD [WP_007525813.1].
- H2O + L-Histidinal + NAD+ => 2 H+ + L-histidine + NADH in the cytoplasm. L-histidinal:NAD+ oxidoreductase, encoded by hisD [HMPREF1128_RS07025] or hisD [WP_007525813.1] or hisD [WP_007525813.1] or hisD [HMPREF1128_RS07025].
- H2O + imidazole-4-acetaldehyde + NAD+ => 2 H+ + imidazol-4-ylacetate + NADH in the cytoplasm. Imidazole Acetaldeyde Dehydrogenase (EC 1.2.1.3), encoded by aldA [WP_007526342.1].